# Phytohormone action > signalling peptides > CRP (cysteine-rich-peptide) category > GASA/GAST-peptide activity

Organism: Solanum tuberosum
Source: MapMan bin assignment (PLAZA 5.0)

Phytohormone action > signalling peptides > CRP (cysteine-rich-peptide) category > GASA/GAST-peptide activity > GASA-precursor polypeptide (17):
- LOC102578496 (snakin-1-like)
- LOC102582131 (snakin-2-like)
- LOC102583506 (gibberellin-regulated protein 10-like)
- LOC102585629 (gibberellin-regulated protein 6-like)
- LOC102586248 (protein RSI-1)
- LOC102586393 (gibberellin-regulated protein 9-like)
- LOC102588340 (peamaclein-like)
- LOC102588973 (gibberellin-regulated protein 1-like)
- LOC102589718 (gibberellin-regulated protein 11-like)
- LOC102594765 (peamaclein)
- LOC102599226 (peamaclein-like)
- LOC102599648 (gibberellin-regulated protein 11-like)
- LOC102600781 (gibberellin-regulated protein 6)
- LOC102602866 (gibberellin-regulated protein 3-like)
- LOC102603432 (protein GAST1-like)
- PGSC0003DMG400001226
- PGSC0003DMG400001227

Identifier: 11.10.2.1
Parent bin: Phytohormone action > signalling peptides > CRP (cysteine-rich-peptide) category
Child terms with annotated genes: Phytohormone action > signalling peptides > CRP (cysteine-rich-peptide) category > GASA/GAST-peptide activity > GASA-precursor polypeptide (17)
